# Pyruvate metabolism - Nitrosopumilus adriaticus
KEGG pathway nin00620
Organism: Nitrosopumilus adriaticus (Prokaryotes > Archaea > Nitrososphaerota > Nitrosopumilus)
The steps and any description are KEGG's general ones. This genome's genes are matched to them by orthology.
Class: Metabolism > Carbohydrate metabolism

[Reactions]
* Pyruvate <=> Acetyl-CoA. 2 Reduced ferredoxin + Acetyl-CoA + CO2 + 2 H+ <=> 2 Oxidized ferredoxin + Pyruvate + CoA (R01196, EC 1.2.7.11). Catalysed by 2-oxoglutarate/2-oxoacid ferredoxin oxidoreductase subunit alpha: NADRNF5_1762; 2-oxoglutarate/2-oxoacid ferredoxin oxidoreductase subunit beta: NADRNF5_1761.
* Pyruvate <=> Phosphoenolpyruvate. ATP + Pyruvate + Orthophosphate <=> AMP + Phosphoenolpyruvate + Diphosphate (R00206, EC 2.7.9.1). Catalysed by pyruvate, orthophosphate dikinase: NADRNF5_1024.
* Oxaloacetate <=> (S)-Malate. (S)-Malate + NAD+ <=> Oxaloacetate + NADH + H+ (R00342, EC 1.1.1.37). Catalysed by malate dehydrogenase: NADRNF5_1476, mdh (NADRNF5_1914).
* Acetyl phosphate => Acetate. Acetyl phosphate + H2O <=> Acetate + Orthophosphate (R00317, EC 3.6.1.7). Catalysed by acylphosphatase: acyP (NADRNF5_2171).
* Acetate <=> Acetyl adenylate. ATP + Acetate <=> Diphosphate + Acetyl adenylate (R00316, EC 6.2.1.1). Catalysed by acetyl-CoA synthetase: NADRNF5_1187, acsA (NADRNF5_1440).
* Acetyl adenylate <=> Acetyl-CoA. Acetyl adenylate + CoA <=> AMP + Acetyl-CoA (R00236, EC 6.2.1.1). Catalysed by acetyl-CoA synthetase: NADRNF5_1187, acsA.
* Acetyl-CoA => Acetoacetyl-CoA. 2 Acetyl-CoA <=> CoA + Acetoacetyl-CoA (R00238, EC 2.3.1.9). Catalysed by acetyl-CoA C-acetyltransferase: NADRNF5_0249, NADRNF5_1222.
* (S)-Malate <=> Pyruvate. (S)-Malate + NAD+ <=> Pyruvate + CO2 + NADH + H+ (R00214, EC 1.1.1.38). Catalysed by malate dehydrogenase (oxaloacetate-decarboxylating): ytsJ (NADRNF5_1463).
* Acetyl-CoA => alpha-Isopropylmalate. alpha-Isopropylmalate + CoA <=> Acetyl-CoA + 3-Methyl-2-oxobutanoic acid + H2O (R01213, EC 2.3.3.13). Catalysed by 2-isopropylmalate synthase: leuA (NADRNF5_0861).
* Oxaloacetate <=> Phosphoenolpyruvate. ATP + Oxaloacetate <=> ADP + Phosphoenolpyruvate + CO2 (R00341, EC 4.1.1.49). Catalysed by phosphoenolpyruvate carboxykinase (ATP): pckA (NADRNF5_1787).
* Ethanol <=> Acetaldehyde. Ethanol + NAD+ <=> Acetaldehyde + NADH + H+ (R00754, EC 1.1.1.1). Catalysed by alcohol dehydrogenase, propanol-preferring: NADRNF5_0733, adh (NADRNF5_1662).
* (R)-S-Lactoylglutathione => (R)-Lactate. (R)-S-Lactoylglutathione + H2O <=> Glutathione + (R)-Lactate (R01736, EC 3.1.2.6). Catalysed by hydroxyacylglutathione hydrolase: NADRNF5_1929.
* (R)-S-Lactoylglutathione <=> Methylglyoxal. (R)-S-Lactoylglutathione <=> Glutathione + Methylglyoxal (R02530, EC 4.4.1.5). Catalysed by lactoylglutathione lyase: NADRNF5_1206.

[Compounds on the reference map, across all species]
Pyruvate; Acetyl-CoA; Acetate; Oxaloacetate; Succinate; Formate; Thiamin diphosphate; Phosphoenolpyruvate; Malonyl-CoA; Acetaldehyde; Fumarate; (S)-Malate; (S)-Lactate; Acetyl phosphate; (R)-Lactate; Acetoacetyl-CoA; (S)-Lactaldehyde; Ethanol; Methylglyoxal; (R)-Lactaldehyde; (R)-2-Hydroxybutane-1,2,4-tricarboxylate; (R)-2-Ethylmalate; alpha-Isopropylmalate; Acetylenedicarboxylate; (R)-S-Lactoylglutathione; 2-Hydroxyethylenedicarboxylate; 2-(alpha-Hydroxyethyl)thiamine diphosphate; Acetyl adenylate; 2-Propylmalate; Enzyme N6-(lipoyl)lysine; Enzyme N6-(dihydrolipoyl)lysine; [Dihydrolipoyllysine-residue acetyltransferase] S-acetyldihydrolipoyllysine

[Related pathways]
* Glycolysis / Gluconeogenesis; Citrate cycle (TCA cycle); Fatty acid biosynthesis; Alanine, aspartate and glutamate metabolism; Glycine, serine and threonine metabolism; Valine, leucine and isoleucine biosynthesis; Lysine biosynthesis; Glyoxylate and dicarboxylate metabolism; Propanoate metabolism; Butanoate metabolism; Nicotinate and nicotinamide metabolism
